# Bacterial secretion system - Ureaplasma urealyticum
KEGG pathway uue03070
Organism: Ureaplasma urealyticum (Prokaryotes > Bacteria > Mycoplasmatota > Ureaplasma)
Derived from the reference map by orthology, which does not show that the pathway is active here.
Class: Environmental Information Processing > Membrane transport

Genes
UUR10_0559: putative membrane protein [K12257]
secG (UUR10_0062): preprotein translocase, SecG subunit [K03075]
secY (UUR10_0245): preprotein translocase, SecY subunit [K03076]
UUR10_0707: membrane protein OxaA [K03217]
secA (UUR10_0134): preprotein translocase, SecA subunit [K03070; EC 7.4.2.8]
ftsY (UUR10_0157): signal recognition particle-docking protein FtsY [K03110]
ffh (UUR10_0103): signal recognition particle protein [K03106; EC 3.6.5.4]
